Organism: Danio rerio

Receptors in cell-cell communication lists:
- il11ra: listed by ConnectomeDB2025; inferred from the human pair; PMID 12121660
- il6st: listed by ConnectomeDB2025; inferred from the human pair; PMID 28280243

Ligand: ebi3